L-homocysteine biosynthesis in Gordonia jinghuaiqii

Class: Amino-acid biosynthesis. Proteins placed by automatic annotation (unreviewed entries).

Sub-pathway: L-homocysteine from S-adenosyl-L-homocysteine
Step 1 of 1: adenosylhomocysteinase (EC 3.13.2.1). Genes: ahcY (H1R19_17270, A0A7D7QWM5)
  S-adenosyl-L-homocysteine + H2O = L-homocysteine + adenosine [RHEA:21708]
